L-methionine biosynthesis via de novo pathway in Neisseria flavescens NRL30031/H210

Class: Amino-acid biosynthesis. Proteins placed by automatic annotation (unreviewed entries).

Sub-pathway: L-homoserine from L-aspartate
Step 1 of 3: aspartate kinase (EC 2.7.2.4). Genes: NEIFLAOT_00091 (C0EJK3)
  L-aspartate + ATP = 4-phospho-L-aspartate + ADP [RHEA:23776]
Step 2 of 3: aspartate-semialdehyde dehydrogenase (EC 1.2.1.11). Genes: asd (NEIFLAOT_02402, C0ER04)
  L-aspartate 4-semialdehyde + phosphate + NADP(+) = 4-phospho-L-aspartate + NADPH + H(+) [RHEA:24284]

Sub-pathway: O-succinyl-L-homoserine from L-homoserine
Step 1 of 1: homoserine O-succinyltransferase (EC 2.3.1.46). Genes: metX (NEIFLAOT_02438, C0ER28)
  L-homoserine + succinyl-CoA = O-succinyl-L-homoserine + CoA [RHEA:22008]

Sub-pathway: L-homocysteine from O-succinyl-L-homoserine
Step 1 of 1. Genes: metZ (NEIFLAOT_01306, C0EMX7)
  O-succinyl-L-homoserine + hydrogen sulfide = L-homocysteine + succinate [RHEA:27826]

Sub-pathway: L-methionine from L-homocysteine (MetE route)
Step 1 of 1: 5-methyltetrahydropteroyltriglutamate--homocysteine S-methyltransferase (EC 2.1.1.14). Genes: metE (NEIFLAOT_02272, C0EQM8)
  5-methyltetrahydropteroyltri-L-glutamate + L-homocysteine = tetrahydropteroyltri-L-glutamate + L-methionine [RHEA:21196]

Not placed at a step:
Other members. Genes: NEIFLAOT_01073 (C0EMA2)
